Spermidine biosynthesis in Desulfurella multipotens

Class: Amine and polyamine biosynthesis. Proteins placed by automatic annotation (unreviewed entries).

Sub-pathway: spermidine from putrescine
Step 1 of 1: spermidine synthase (EC 2.5.1.16). Genes: speE (SAMN05660835_00556, A0A1G6K566)
  S-adenosyl 3-(methylsulfanyl)propylamine + putrescine = S-methyl-5'-thioadenosine + spermidine + H(+) [RHEA:12721]
